UDP-alpha-D-xylose biosynthesis in Actibacterium naphthalenivorans

Class: Nucleotide-sugar biosynthesis. Proteins placed by automatic annotation (unreviewed entries).

Other members. Genes: GGR17_000442 (A0A840C420), GGR17_000427 (A0A840CCT0)
